Protein modification > phosphorylation > TKL protein kinase superfamily > LRR-X protein kinase families > protein kinase (LRR-Xa)
Capsicum annuum, MapMan bin assignment (PLAZA 5.0)

Identifier: 18.4.1.10.1
Parent bin: Protein modification > phosphorylation > TKL protein kinase superfamily > LRR-X protein kinase families

Genes assigned to this bin (5):
CAN.G206.85, CAN.G27.65, CAN.G566.34, CAN.G1128.12, CAN.G874.41
